Organism: Rattus norvegicus

Reactions catalysed:
Adenosine triphosphate + Sulfate => Adenosine phosphosulfate + Pyrophosphate
Adenosine triphosphate + Adenosine phosphosulfate => Adenosine diphosphate + Phosphoadenosine phosphosulfate

Enzyme or complex: Bifunctional 3'-phosphoadenosine 5'-phosphosulfate synthase 2 (3'-phosphoadenosine 5'-phosphosulfate synthase 2, Papss2, UniProt B5DFH4)